Bacteriochlorophyll biosynthesis in Roseitalea porphyridii

Class: Porphyrin-containing compound metabolism. Proteins placed by automatic annotation (unreviewed entries).

Member: magnesium chelatase (EC 6.6.1.1). Genes: bchI (E0E05_11740, A0A4P6V1I0)
  protoporphyrin IX + Mg(2+) + ATP + H2O = Mg-protoporphyrin IX + ADP + phosphate + 3 H(+) [RHEA:13961]
Other members. Genes: bchZ (E0E05_11800, A0A4P6V3C3), bchY (E0E05_11795, A0A4V1A433)
